Nucleotide metabolism > purines > catabolism > ureidoglycolate amidohydrolase
Vanilla planifolia, MapMan bin assignment (PLAZA 5.0)

Identifier: 6.1.5.10
Parent bin: Nucleotide metabolism > purines > catabolism

Genes assigned to this bin (2):
- HPP92_018496
- HPP92_018494
